Acarbose and validamycin biosynthesis - Clostridium cf. saccharolyticum K10
KEGG pathway cso00525
Organism: Clostridium cf. saccharolyticum K10 (Prokaryotes > Bacteria > Clostridia > Lacrimispora)
Genes are placed on KEGG's reference pathway by orthology. The organism may not use every step.
Class: Metabolism > Biosynthesis of other secondary metabolites

Reactions
D-Glucose 1-phosphate => dTDP-glucose. dTTP + D-Glucose 1-phosphate <=> Diphosphate + dTDP-glucose (R02328, EC 2.7.7.24). Catalysed by glucose-1-phosphate thymidylyltransferase: CLS_36560.
dTDP-glucose => dTDP-4-oxo-6-deoxy-D-glucose. dTDP-glucose <=> dTDP-4-oxo-6-deoxy-D-glucose + H2O (R06513, EC 4.2.1.46). Catalysed by dTDP-glucose 4,6-dehydratase: CLS_36570.

Compounds on the reference map, across all species
D-Glucose 1-phosphate; dTDP-glucose; dTDP-4-amino-4,6-dideoxy-D-glucose; Acarbose; dTDP-4-oxo-6-deoxy-D-glucose; Validamycin A; 2-epi-5-epi-Valiolone; 2-epi-5-epi-Valiolone 7-phosphate; 5-epi-Valiolone 7-phosphate; 5-epi-Valiolone; 2-Keto-5-epi-valiolone; Valienone; Valienone 7-phosphate; Salbostatin; Cetoniacytone A; Validoxylamine A; alpha-D-Sedoheptulopyranose 7-phosphate; Acarbose 7IV-phosphate; 5-epi-Valiolol 7-phosphate; 1-epi-Valienol 7-phosphate; 1,7-Diphospho-1-epi-valienol; NDP-1-epi-valienol 7-phosphate; dTDP-acarviose-7-phosphate; 1-epi-Valienol 1-phosphate; NDP-1-epi-valienol; Salbostatin 6'-phosphate; Validamine 7-phosphate; Validone 7-phosphate; Validoxylamine A 7'-phosphate; 2-Amino-5-epi-valiolone; 2-Aminovalienone; Cetoniacytone B; Validamycin B; Valienol 1-phosphate; GDP-valienol; Valienol 7-phosphate

Related pathways
Pentose phosphate pathway; Amino sugar and nucleotide sugar metabolism
